Pathway: Pinene, camphor and geraniol degradation - Streptomyces explomaris
KEGG pathway sexp00907
Organism: Streptomyces explomaris (Prokaryotes > Bacteria > Actinomycetota > Streptomyces)
Projected from a reference pathway through KEGG orthologs, so not all of it need apply to this organism.
Only part of this genome's gene assignments is listed here.
Class: Metabolism > Metabolism of terpenoids and polyketides

## Reactions
- 7-Methyl-3-oxo-6-octenoyl-CoA => 5-Methylhex-4-enoyl-CoA. 7-Methyl-3-oxo-6-octenoyl-CoA + CoA <=> 5-Methylhex-4-enoyl-CoA + Acetyl-CoA (R08091, EC 2.3.1.16). Catalysed by acetyl-CoA acyltransferase: SLV14_005612.
- (2E)-5-Methylhexa-2,4-dienoyl-CoA => 3-Hydroxy-5-methylhex-4-enoyl-CoA. (2E)-5-Methylhexa-2,4-dienoyl-CoA + H2O <=> 3-Hydroxy-5-methylhex-4-enoyl-CoA (R08093, EC 4.2.1.17). Catalysed by 3-hydroxyacyl-CoA dehydrogenase / enoyl-CoA hydratase / 3-hydroxybutyryl-CoA epimerase: SLV14_001287.
- 3-Hydroxy-5-methylhex-4-enoyl-CoA => 5-Methyl-3-oxo-4-hexenoyl-CoA. 3-Hydroxy-5-methylhex-4-enoyl-CoA + NAD+ <=> 5-Methyl-3-oxo-4-hexenoyl-CoA + NADH + H+ (R08094, EC 1.1.1.35). Catalysed by 3-hydroxyacyl-CoA dehydrogenase / enoyl-CoA hydratase / 3-hydroxybutyryl-CoA epimerase: SLV14_001287.
- 5-Methyl-3-oxo-4-hexenoyl-CoA => 3-Methylcrotonyl-CoA. 5-Methyl-3-oxo-4-hexenoyl-CoA + CoA <=> 3-Methylcrotonyl-CoA + Acetyl-CoA (R08095, EC 2.3.1.16). Catalysed by acetyl-CoA acyltransferase: SLV14_005612.
- cis-2-Methyl-5-isopropylhexa-2,5-dienoyl-CoA => 3-Hydroxy-2,6-dimethyl-5-methylene-heptanoyl-CoA. cis-2-Methyl-5-isopropylhexa-2,5-dienoyl-CoA + H2O <=> 3-Hydroxy-2,6-dimethyl-5-methylene-heptanoyl-CoA (R06411, EC 4.2.1.17). Catalysed by 3-hydroxyacyl-CoA dehydrogenase / enoyl-CoA hydratase / 3-hydroxybutyryl-CoA epimerase: SLV14_001287.
- trans-2-Methyl-5-isopropylhexa-2,5-dienoyl-CoA => 3-Hydroxy-2,6-dimethyl-5-methylene-heptanoyl-CoA. trans-2-Methyl-5-isopropylhexa-2,5-dienoyl-CoA + H2O <=> 3-Hydroxy-2,6-dimethyl-5-methylene-heptanoyl-CoA (R06412, EC 4.2.1.17). Catalysed by 3-hydroxyacyl-CoA dehydrogenase / enoyl-CoA hydratase / 3-hydroxybutyryl-CoA epimerase: SLV14_001287.
